A KEGG organism pathway
Organism: Clostridium gasigenes (Prokaryotes > Bacteria > Clostridia > Clostridium)
Projected from a reference pathway through KEGG orthologs, so not all of it need apply to this organism.

[Reactions]
- L-Alanine <=> D-Alanine (R00401, EC 5.1.1.1). Catalysed by alanine racemase: alr (J1C67_07275).
- D-Alanine => D-Alanyl-D-alanine. ATP + 2 D-Alanine <=> ADP + Orthophosphate + D-Alanyl-D-alanine (R01150, EC 6.3.2.4). Catalysed by D-alanine-D-alanine ligase: J1C67_10475, J1C67_18015.
- D-Alanine => O-D-Alanyl-poly(ribitol phosphate). ATP + D-Alanine + Poly(ribitol phosphate) <=> AMP + Diphosphate + O-D-Alanyl-poly(ribitol phosphate) (R02718, EC 6.1.1.13). Catalysed by D-alanine--poly(phosphoribitol) ligase subunit 1: dltA (J1C67_09495); D-alanine--poly(phosphoribitol) ligase subunit 2: dltC (J1C67_09505).
- D-Glutamine => D-Glutamate. D-Glutamine + H2O <=> D-Glutamate + Ammonia (R01579, EC 3.5.1.2). Catalysed by glutaminase: glsA (J1C67_13015).
- D-Glutamate => UDP-N-acetylmuramoyl-L-alanyl-D-glutamate. ATP + UDP-N-acetylmuramoyl-L-alanine + D-Glutamate <=> ADP + Orthophosphate + UDP-N-acetylmuramoyl-L-alanyl-D-glutamate (R02783, EC 6.3.2.9). Catalysed by UDP-N-acetylmuramoylalanine--D-glutamate ligase: J1C67_05125.
- L-Glutamate <=> D-Glutamate (R00260, EC 5.1.1.3). Catalysed by glutamate racemase: J1C67_05705.
- LL-2,6-Diaminoheptanedioate <=> meso-2,6-Diaminoheptanedioate (R02735, EC 5.1.1.7). Catalysed by diaminopimelate epimerase: J1C67_17830.
- meso-2,6-Diaminoheptanedioate => L-Lysine. meso-2,6-Diaminoheptanedioate <=> L-Lysine + CO2 (R00451, EC 4.1.1.20). Catalysed by diaminopimelate decarboxylase: lysA (J1C67_08685).

Name of this pathway: D-Amino acid metabolism - Clostridium gasigenes
KEGG pathway cgas00470
Class: Metabolism > Metabolism of other amino acids
